Organism: Physcomitrium patens
Source: MapMan bin assignment (MapMan 3, cosmoss V1.6)

Genes assigned to this bin (2):
- Pp1s13_150V6.1
- Pp1s47_119V6.1

MapMan bin: amino acid metabolism > degradation > histidine
Identifier: 13.2.7
Parent bin: amino acid metabolism > degradation
